MapMan bin: RNA biosynthesis > transcriptional regulation > transcription factor (OFP)
Species: Solanum tuberosum
Database: MapMan bin assignment (PLAZA 5.0)
Identifier: 15.5.35
Parent bin: RNA biosynthesis > transcriptional regulation

Genes assigned to this bin (25):
LOC102580284, LOC102580543, LOC102586159, LOC102586387, LOC102586488, LOC102586649, LOC102593156, LOC102595094, LOC102602169, LOC102605694, LOC107057995, LOC107058994, LOC107060876, PGSC0003DMG400004418, PGSC0003DMG400005682, PGSC0003DMG400005900, PGSC0003DMG400012688, PGSC0003DMG400014511, PGSC0003DMG400027103, PGSC0003DMG400037114, PGSC0003DMG400040827, PGSC0003DMG400043673, PGSC0003DMG400044629, PGSC0003DMG400045485, PGSC0003DMG400045504
